# Predicted complex C18orf32-CDON-NCR3LG1-SEC14L1 and others
Organism: Homo sapiens
Complex Portal accession: CPX-20600

Components:
1. CDON (Cell adhesion molecule-related/down-regulated by oncogenes, UniProt Q4KMG0)
2. NCR3LG1 (Natural cytotoxicity triggering receptor 3 ligand 1, UniProt Q68D85)
3. C18orf32 (UPF0729 protein C18orf32, UniProt Q8TCD1)
4. SEC14L1 (SEC14-like protein 1, UniProt Q92503)
5. SLC2A13 (Proton myo-inositol cotransporter, UniProt Q96QE2)

hu.MAP: huMAP3_15322.1
Evidence: machine learning method evidence used in automatic assertion (ECO:0008004)